# Integrin signaling - Sinocyclocheilus anshuiensis
KEGG pathway sanh04518
Organism: Sinocyclocheilus anshuiensis (Eukaryotes > Animals > Fishes > Cypriniformes)
The steps and any description are KEGG's general ones. This genome's genes are matched to them by orthology.

## Interactions and regulation (reference wiring, genes placed by orthology)
  Key: -> activation, -| inhibition, => induced expression, =| repressed expression, --- binding, -+- dissociation, ..> indirect effect, -/- lost interaction, ... state change.
  lamc3 group (lamc3, lamb4, lama2, lama4, lamb1b, lamb3, lamc2, 107653872 [LAMA1_2], 107660539 [LAMA1_2], 107671659 [LAMA3_5], 107672036 [LAMB2], 107672045 [LAMB2], 107699592 [LAMB2], 107699593 [LAMB2]) -> the complex of itgb1a/107659805 [ITGB1]/107690578 [ITGB1] + itga3a group (itga3a, 107653925 [ITGA3], 107664597 [ITGA3], 107689616 [ITGA3])
  107653632 [VCAM1]/107669833 [VCAM1]/107674574 [VCAM1] -> the complex of 107679186 [ITGA9]/107688464 [ITGA9] + itgb1a/107659805 [ITGB1]/107690578 [ITGB1]
  107668382 [FN1]/107688749 [FN1] -> the complex of itgb1a/107659805 [ITGB1]/107690578 [ITGB1] + 107671874 [ITGA5]/107697976 [ITGA5]
  107668382 [FN1]/107688749 [FN1] -> the complex of itgav/107672211 [ITGAV] + itgb1a/107659805 [ITGB1]/107690578 [ITGB1]
  col1a1b group (col1a1b, col4a2, col4a3, col9a1b, 107662397 [COL1A], 107667754 [COL1A], 107667770 [COL1A], 107669816 [COL1A], 107689922 [COL1A], 107668081 [COL2A], 107675326 [COL2A], 107694705 [COL2A], 107695274 [COL2A], 107677835 [COL4A], 107677838 [COL4A], 107683428 [COL4A], 107684949 [COL4A], 107684952 [COL4A], 107688715 [COL4A], 107688716 [COL4A], 107702910 [COL4A], 107704741 [COL4A], 107655487 [COL6A], 107655662 [COL6A], 107677497 [COL6A], 107677507 [COL6A], 107679139 [COL6A], 107679140 [COL6A], 107685953 [COL6A], 107685955 [COL6A], 107685998 [COL6A], 107695585 [COL6A], 107704846 [COL6A], 107664283 [COL9A], 107669946 [COL9A], 107669993 [COL9A], 107674561 [COL9A], 107677638 [COL9A], 107680173 [COL9A], 107680514 [COL9A], 107698977 [COL9A]) -> the complex of itgb1a/107659805 [ITGB1]/107690578 [ITGB1] + 107685143 [ITGA1]/107686433 [ITGA1]
  lamc3 group -> the complex of itgb1a/107659805 [ITGB1]/107690578 [ITGB1] + 107685143 [ITGA1]/107686433 [ITGA1]
  col1a1b group -> the complex of 107685142 [ITGA2]/107686432 [ITGA2]/107686486 [ITGA2] + itgb1a/107659805 [ITGB1]/107690578 [ITGB1]
  lamc3 group -> the complex of 107685142 [ITGA2]/107686432 [ITGA2]/107686486 [ITGA2] + itgb1a/107659805 [ITGB1]/107690578 [ITGB1]
  107675646 [CHAD]/107698804 [CHAD] -> the complex of 107685142 [ITGA2]/107686432 [ITGA2]/107686486 [ITGA2] + itgb1a/107659805 [ITGB1]/107690578 [ITGB1]
  thbs4b group (thbs4b, thbs3a, thbs3b, thbs4, 107654977 [THBS2S], 107665851 [THBS2S], 107675809 [THBS2S], 107679435 [THBS2S], 107680551 [THBS2S], 107684035 [THBS2S], 107686644 [THBS2S], 107702453 [THBS2S], 107702531 [THBS2S], 107703260 [THBS2S], 107668245 [THBS1], 107671781 [THBS1], 107678760 [THBS1], 107687209 [THBS1]) -> the complex of itgb1a/107659805 [ITGB1]/107690578 [ITGB1] + itga3a group
  lamc3 group -> the complex of itgb1a/107659805 [ITGB1]/107690578 [ITGB1] + itga6a group (itga6a, itga6l, itga6b, 107657398 [ITGA6], 107699097 [ITGA6])
  tnr group (tnr, tnxbb, 107658358 [TN], 107678918 [TN], 107678933 [TN], 107681236 [TN], 107690680 [TN], 107703636 [TN]) -> the complex of 107679186 [ITGA9]/107688464 [ITGA9] + itgb1a/107659805 [ITGB1]/107690578 [ITGB1]
  107653632 [VCAM1]/107669833 [VCAM1]/107674574 [VCAM1] -> the complex of itgb1a/107659805 [ITGB1]/107690578 [ITGB1] + 107676068 [ITGA4]/107699017 [ITGA4]
  107662865 [CDH1] group (107662865 [CDH1], 107663036 [CDH1], 107685849 [CDH1], 107685862 [CDH1], 107698680 [CDH1]) -> 107667391 [ITGB7]/107673468 [ITGB7]
  107703739 [C3]/107703740 [C3]/107703742 [C3] -> the complex of itgam.3/107660450 [ITGAM] + 107676087 [ITGB2]/107699026 [ITGB2]
  fga group (fga, fgb, 107665922 [FGB], 107695473 [FGG], 107700315 [FGG]) -> the complex of itgam.3/107660450 [ITGAM] + 107676087 [ITGB2]/107699026 [ITGB2]
  107668382 [FN1]/107688749 [FN1] -> the complex of itga8/107681583 [ITGA8] + itgb1a/107659805 [ITGB1]/107690578 [ITGB1]
  vtnb/107669719 [VTN]/107685077 [VTN] -> the complex of itga8/107681583 [ITGA8] + itgb1a/107659805 [ITGB1]/107690578 [ITGB1]
  tnr group -> the complex of itga8/107681583 [ITGA8] + itgb1a/107659805 [ITGB1]/107690578 [ITGB1]
  fbn1/107698881 [FBN1] -> the complex of itgb1a/107659805 [ITGB1]/107690578 [ITGB1] + 107671874 [ITGA5]/107697976 [ITGA5]
  thbs4b group -> the complex of itgb1a/107659805 [ITGB1]/107690578 [ITGB1] + 107671874 [ITGA5]/107697976 [ITGA5]
  vtnb/107669719 [VTN]/107685077 [VTN] -> the complex of itgav/107672211 [ITGAV] + itgb1a/107659805 [ITGB1]/107690578 [ITGB1]
  vtnb/107669719 [VTN]/107685077 [VTN] -> the complex of itgav/107672211 [ITGAV] + 107660728 [ITGB3]/107698806 [ITGB3]/107700113 [ITGB3]
  107668382 [FN1]/107688749 [FN1] -> the complex of itgav/107672211 [ITGAV] + 107660728 [ITGB3]/107698806 [ITGB3]/107700113 [ITGB3]
  vwf -> the complex of itgav/107672211 [ITGAV] + 107660728 [ITGB3]/107698806 [ITGB3]/107700113 [ITGB3]
  col1a1b group -> the complex of 107673033 [ITGA10]/107685574 [ITGA10] + itgb1a/107659805 [ITGB1]/107690578 [ITGB1]
  col1a1b group -> the complex of itga11b group (itga11b, 107663942 [ITGA11], 107680898 [ITGA11], 107700475 [ITGA11]) + itgb1a/107659805 [ITGB1]/107690578 [ITGB1]
  lamc3 group -> the complex of itgb1a/107659805 [ITGB1]/107690578 [ITGB1] + itga7
  lamc3 group -> the complex of itga6a group + itgb4
  107668382 [FN1]/107688749 [FN1] -> the complex of 107676068 [ITGA4]/107699017 [ITGA4] + 107667391 [ITGB7]/107673468 [ITGB7]
  107668382 [FN1]/107688749 [FN1] -> the complex of itgb1a/107659805 [ITGB1]/107690578 [ITGB1] + 107676068 [ITGA4]/107699017 [ITGA4]
  thbs4b group -> the complex of itgb1a/107659805 [ITGB1]/107690578 [ITGB1] + 107676068 [ITGA4]/107699017 [ITGA4]
  107653632 [VCAM1]/107669833 [VCAM1]/107674574 [VCAM1] -> the complex of 107676068 [ITGA4]/107699017 [ITGA4] + 107667391 [ITGB7]/107673468 [ITGB7]
  107703739 [C3]/107703740 [C3]/107703742 [C3] -> 107676087 [ITGB2]/107699026 [ITGB2]
  fga group -> 107676087 [ITGB2]/107699026 [ITGB2]
  107653632 [VCAM1]/107669833 [VCAM1]/107674574 [VCAM1] -> 107676087 [ITGB2]/107699026 [ITGB2]
  fga group -> 107676087 [ITGB2]/107699026 [ITGB2]
  107668382 [FN1]/107688749 [FN1] -> the complex of itga2b + 107660728 [ITGB3]/107698806 [ITGB3]/107700113 [ITGB3]
  vwf -> the complex of itga2b + 107660728 [ITGB3]/107698806 [ITGB3]/107700113 [ITGB3]
  thbs4b group -> the complex of itga2b + 107660728 [ITGB3]/107698806 [ITGB3]/107700113 [ITGB3]
  fga group -> the complex of itga2b + 107660728 [ITGB3]/107698806 [ITGB3]/107700113 [ITGB3]
  thbs4b group -> the complex of itgav/107672211 [ITGAV] + 107660728 [ITGB3]/107698806 [ITGB3]/107700113 [ITGB3]
  vtnb/107669719 [VTN]/107685077 [VTN] -> the complex of itgav/107672211 [ITGAV] + itgb5/107658201 [ITGB5]
  fga group -> the complex of itgav/107672211 [ITGAV] + 107660728 [ITGB3]/107698806 [ITGB3]/107700113 [ITGB3]
  107680100 [TGFB1] group (107680100 [TGFB1], 107681095 [TGFB1], 107703499 [TGFB1], 107703980 [TGFB1]) -> the complex of itgav/107672211 [ITGAV] + itgb5/107658201 [ITGB5]
  107668382 [FN1]/107688749 [FN1] -> 107676087 [ITGB2]/107699026 [ITGB2]
  vtnb/107669719 [VTN]/107685077 [VTN] -> the complex of itga2b + 107660728 [ITGB3]/107698806 [ITGB3]/107700113 [ITGB3]
  107668382 [FN1]/107688749 [FN1] -> the complex of 107674564 [ITGB6]/107680548 [ITGB6] + itgav/107672211 [ITGAV]
  tnr group -> the complex of 107674564 [ITGB6]/107680548 [ITGB6] + itgav/107672211 [ITGAV]
  107668382 [FN1]/107688749 [FN1] -> the complex of 107655111 [ITGB8]/107667569 [ITGB8] + itgav/107672211 [ITGAV]
  107680100 [TGFB1] group -> the complex of 107674564 [ITGB6]/107680548 [ITGB6] + itgav/107672211 [ITGAV]
  107680100 [TGFB1] group -> the complex of 107655111 [ITGB8]/107667569 [ITGB8] + itgav/107672211 [ITGAV]
  col4a2 group (lamc3, col1a1b, col4a2, col4a3, col9a1b, thbs4b, thbs3a, thbs3b, thbs4, fbn1, fga, fgb, lamb4, lama2, tnr, tnxbb, lama4, lamb1b, lamb3, lamc2, vtnb, vwf, 107675646 [CHAD], 107698804 [CHAD], 107662397 [COL1A], 107667754 [COL1A], 107667770 [COL1A], 107669816 [COL1A], 107689922 [COL1A], 107668081 [COL2A], 107675326 [COL2A], 107694705 [COL2A], 107695274 [COL2A], 107677835 [COL4A], 107677838 [COL4A], 107683428 [COL4A], 107684949 [COL4A], 107684952 [COL4A], 107688715 [COL4A], 107688716 [COL4A], 107702910 [COL4A], 107704741 [COL4A], 107655487 [COL6A], 107655662 [COL6A], 107677497 [COL6A], 107677507 [COL6A], 107679139 [COL6A], 107679140 [COL6A], 107685953 [COL6A], 107685955 [COL6A], 107685998 [COL6A], 107695585 [COL6A], 107704846 [COL6A], 107664283 [COL9A], 107669946 [COL9A], 107669993 [COL9A], 107674561 [COL9A], 107677638 [COL9A], 107680173 [COL9A], 107680514 [COL9A], 107698977 [COL9A], 107654977 [THBS2S], 107665851 [THBS2S], 107675809 [THBS2S], 107679435 [THBS2S], 107680551 [THBS2S], 107684035 [THBS2S], 107686644 [THBS2S], 107702453 [THBS2S], 107702531 [THBS2S], 107703260 [THBS2S], 107698881 [FBN1], 107665922 [FGB], 107695473 [FGG], 107700315 [FGG], 107668382 [FN1], 107688749 [FN1], 107653872 [LAMA1_2], 107660539 [LAMA1_2], 107658358 [TN], 107678918 [TN], 107678933 [TN], 107681236 [TN], 107690680 [TN], 107703636 [TN], 107671659 [LAMA3_5], 107672036 [LAMB2], 107672045 [LAMB2], 107699592 [LAMB2], 107699593 [LAMB2], 107680100 [TGFB1], 107681095 [TGFB1], 107703499 [TGFB1], 107703980 [TGFB1], 107668245 [THBS1], 107671781 [THBS1], 107678760 [THBS1], 107687209 [THBS1], 107703739 [C3], 107703740 [C3], 107703742 [C3], 107653632 [VCAM1], 107669833 [VCAM1], 107674574 [VCAM1], 107669719 [VTN], 107685077 [VTN], 107662865 [CDH1], 107663036 [CDH1], 107685849 [CDH1], 107685862 [CDH1], 107698680 [CDH1]) -> the complex of itgb1a group (itgb1a, itgb4, itgb5, 107659805 [ITGB1], 107690578 [ITGB1], 107676087 [ITGB2], 107699026 [ITGB2], 107660728 [ITGB3], 107698806 [ITGB3], 107700113 [ITGB3], 107658201 [ITGB5], 107674564 [ITGB6], 107680548 [ITGB6], 107667391 [ITGB7], 107673468 [ITGB7], 107655111 [ITGB8], 107667569 [ITGB8]) + itga6l group (itga11b, itga6a, itga6l, itga6b, itga2b, itga3a, itga7, itgam.3, itgav, itga8, 107663942 [ITGA11], 107680898 [ITGA11], 107700475 [ITGA11], 107657398 [ITGA6], 107699097 [ITGA6], 107685143 [ITGA1], 107686433 [ITGA1], 107685142 [ITGA2], 107686432 [ITGA2], 107686486 [ITGA2], 107653925 [ITGA3], 107664597 [ITGA3], 107689616 [ITGA3], 107676068 [ITGA4], 107699017 [ITGA4], 107671874 [ITGA5], 107697976 [ITGA5], 107679186 [ITGA9], 107688464 [ITGA9], 107690075 [ITGAL], 107660450 [ITGAM], 107672211 [ITGAV], 107673033 [ITGA10], 107685574 [ITGA10], 107681583 [ITGA8])
  the complex of itgb1a group + itga6l group -> 107671980 [FLNA]/107699576 [FLNA]/107680511 [FLNB]; tln2a group (tln2a, tln1, 107659514 [TLN], 107700354 [TLN], 107702558 [TLN], 107703225 [TLN]); vcla group (vcla, 107655431 [VCL], 107659638 [VCL], 107676424 [VCL]); 107704055 [PXN]; actn4/107654957 [ACTN1_4]/107680897 [ACTN1_4]; fermt2 group (fermt2, 107687831 [FERMT2], 107685385 [FERMT1], 107697185 [FERMT1], 107674895 [FERMT3], 107676531 [FERMT3], 107680587 [FERMT3], 107702932 [FERMT3]); the complex of parvg group (parvg, parvb, parvaa, 107654341 [PARV], 107655138 [PARV], 107686848 [PARV], 107701030 [PARV]) + 107670652 [LIMS1_2]/107685950 [LIMS1_2]/107687747 [LIMS1_2] + ilk; ptk2ab/107655096 [PTK2]/107672068 [PTK2]; 107664192 [SRC]/107697882 [SRC]
  107704055 [PXN] -> actb1 group (actb1, actb2, 107674630 [ACTB_G1], 107702535 [ACTB_G1])
  vcla group -> actb1 group
  tln2a group -> actb1 group
  107671980 [FLNA]/107699576 [FLNA]/107680511 [FLNB] -> actb1 group
  the complex of parvg group + 107670652 [LIMS1_2]/107685950 [LIMS1_2]/107687747 [LIMS1_2] + ilk -> actb1 group
  actn4/107654957 [ACTN1_4]/107680897 [ACTN1_4] -> actb1 group
  107664192 [SRC]/107697882 [SRC] -> pik3cb group (pik3cb, pik3ca, 107661887 [PIK3R1_2_3], 107671741 [PIK3R1_2_3], 107675943 [PIK3R1_2_3], 107680216 [PIK3R1_2_3], 107681053 [PIK3R1_2_3], 107684350 [PIK3R1_2_3], 107688475 [PIK3R1_2_3], 107692397 [PIK3R1_2_3], 107653898 [PIK3CA_B_D], 107671515 [PIK3CA_B_D], 107681979 [PIK3CA_B_D], 107685965 [PIK3CA_B_D], 107695767 [PIK3CA_B_D])
  pik3cb group -> akt2l group (akt2l, akt1, 107666430 [AKT], 107670243 [AKT], 107676708 [AKT], 107678753 [AKT], 107679018 [AKT], 107692744 [AKT], 107698756 [AKT], 107700803 [AKT], 107703832 [AKT]) (indirect effect)
  akt2l group -> mtor/107679101 [MTOR] (phosphorylation)
  ptk2ab/107655096 [PTK2]/107672068 [PTK2] -> pik3cb group
  ilk -| gsk3ba group (gsk3ba, 107675878 [GSK3B], 107684292 [GSK3B], 107703010 [GSK3B]) (phosphorylation)
  ilk -> akt2l group (phosphorylation)
  rac1b group (rac1b, 107664344 [RAC1], 107684746 [RAC1], 107695557 [RAC1], 107688152 [RAC3]) -> actb1 group (indirect effect)
  cdc42 group (cdc42, cdc42l2, 107654444 [CDC42], 107671972 [CDC42], 107704915 [CDC42]) -> actb1 group (indirect effect)
  vegfd group (vegfd, hgfb, hgfa, igf1, igf3, pdgfab, pdgfc, vegfaa, 107695079 [VEGFC_D], 107673134 [HGF], 107695871 [HGF], 107664880 [IGF1], 107653445 [PDGFA], 107655387 [PDGFA], 107656789 [PDGFA], 107659307 [PDGFA], 107662372 [PDGFA], 107667897 [PDGFB], 107691164 [PDGFB], 107656377 [VEGFA], 107658905 [VEGFA], 107688978 [VEGFA]) -> kdrl group (kdrl, igf1ra, kdr, pdgfrb, 107677280 [EGFR], 107681784 [EGFR], 107690979 [EGFR], 107691124 [EGFR], 107684762 [ERBB2], 107694064 [ERBB2], 107654201 [FLT1], 107665424 [FLT1], 107701682 [FLT1], 107660442 [FLT4], 107679111 [FLT4], 107660938 [IGF1R], 107674748 [IGF1R], 107683984 [KDR], 107665714 [MET], 107679602 [MET], 107665286 [PDGFRA], 107683957 [PDGFRA], 107690880 [PDGFRB])

## Genes
  107653898: phosphatidylinositol 4,5-bisphosphate 3-kinase catalytic subunit alpha isoform-like [K00922; EC 2.7.1.153]
  pik3cb (107655300): phosphatidylinositol 4,5-bisphosphate 3-kinase catalytic subunit beta isoform-like isoform X1 [K00922; EC 2.7.1.153]
  107671515: phosphatidylinositol 4,5-bisphosphate 3-kinase catalytic subunit beta isoform-like [K00922; EC 2.7.1.153]
  pik3ca (107677508): phosphatidylinositol 4,5-bisphosphate 3-kinase catalytic subunit alpha isoform [K00922; EC 2.7.1.153]
  107681979: phosphatidylinositol 4,5-bisphosphate 3-kinase catalytic subunit delta isoform-like [K00922; EC 2.7.1.153]
  107685965: LOW QUALITY PROTEIN: phosphatidylinositol 4,5-bisphosphate 3-kinase catalytic subunit alpha isoform-like [K00922; EC 2.7.1.153]
  107695767: phosphatidylinositol 4,5-bisphosphate 3-kinase catalytic subunit delta isoform-like [K00922; EC 2.7.1.153]
  107661887: phosphatidylinositol 3-kinase regulatory subunit gamma-like [K02649]
  107671741: phosphatidylinositol 3-kinase regulatory subunit gamma-like [K02649]
  107675943: phosphatidylinositol 3-kinase regulatory subunit gamma isoform X1 [K02649]
  107680216: phosphatidylinositol 3-kinase regulatory subunit beta-like [K02649]
  107681053: phosphatidylinositol 3-kinase regulatory subunit alpha-like isoform X1 [K02649]
  107684350: phosphatidylinositol 3-kinase regulatory subunit alpha-like [K02649]
  107688475: phosphatidylinositol 3-kinase regulatory subunit gamma-like isoform X1 [K02649]
  107692397: phosphatidylinositol 3-kinase regulatory subunit gamma-like [K02649]
  gsk3ba (107661292): glycogen synthase kinase-3 beta isoform X1 [K03083; EC 2.7.11.26]
  107675878: glycogen synthase kinase-3 beta-like isoform X1 [K03083; EC 2.7.11.26]
  107684292: glycogen synthase kinase-3 beta-like [K03083; EC 2.7.11.26]
  107703010: glycogen synthase kinase-3 beta-like [K03083; EC 2.7.11.26]
  vwf (107662885): von Willebrand factor isoform X1 [K03900]
  fga (107692636): fibrinogen alpha chain-like [K03903]
  107665922: LOW QUALITY PROTEIN: fibrinogen beta chain-like [K03904]
  fgb (107692638): fibrinogen beta chain-like [K03904]
  107695473: fibrinogen gamma chain-like [K03905]
  107700315: fibrinogen gamma chain-like isoform X1 [K03905]
  107703739: complement C3-like [K03990]
  107703740: complement C3-like [K03990]
  107703742: complement C3-like [K03990]
  107653445: platelet-derived growth factor subunit A-like isoform X1 [K04359]
  107655387: platelet-derived growth factor subunit A-like isoform X1 [K04359]
  107656789: uncharacterized protein LOC107656789 [K04359]
  107659307: platelet-derived growth factor subunit A-like isoform X1 [K04359]
  pdgfab (107661852): platelet-derived growth factor subunit A-like isoform X1 [K04359]
  107662372: uncharacterized protein LOC107662372 [K04359]
  107677280: epidermal growth factor receptor-like [K04361; EC 2.7.10.1]
  107681784: epidermal growth factor receptor-like isoform X1 [K04361; EC 2.7.10.1]
  107690979: melanoma receptor tyrosine-protein kinase-like [K04361; EC 2.7.10.1]
  107691124: epidermal growth factor receptor-like isoform X1 [K04361; EC 2.7.10.1]
  107665286: platelet-derived growth factor receptor alpha [K04363; EC 2.7.10.1]
  107683957: platelet-derived growth factor receptor alpha-like [K04363; EC 2.7.10.1]
  107664344: ras-related C3 botulinum toxin substrate 1-like [K04392]
  107684746: ras-related C3 botulinum toxin substrate 1-like [K04392]
  107695557: ras-related C3 botulinum toxin substrate 1-like [K04392]
  rac1b (107698781): ras-related C3 botulinum toxin substrate 1 [K04392]
  cdc42 (107654387): cell division control protein 42 homolog isoform X1 [K04393]
  107654444: cell division control protein 42 homolog isoform X1 [K04393]
  107671972: cell division control protein 42 homolog [K04393]
  cdc42l2 (107672009): cell division control protein 42 homolog isoform X1 [K04393]
  107704915: cell division control protein 42 homolog [K04393]
  107671980: LOW QUALITY PROTEIN: filamin-A-like [K04437]
  107699576: filamin-A-like isoform X1 [K04437]
  107666430: RAC-gamma serine/threonine-protein kinase [K04456; EC 2.7.11.1]
  107670243: RAC-alpha serine/threonine-protein kinase-like [K04456; EC 2.7.11.1]
  akt2l (107671613): RAC-beta serine/threonine-protein kinase-like [K04456; EC 2.7.11.1]
  107676708: RAC-alpha serine/threonine-protein kinase-like [K04456; EC 2.7.11.1]
  107678753: RAC-alpha serine/threonine-protein kinase-like [K04456; EC 2.7.11.1]
  107679018: RAC-beta serine/threonine-protein kinase-like [K04456; EC 2.7.11.1]
  107692744: RAC-beta serine/threonine-protein kinase [K04456; EC 2.7.11.1]
  107698756: RAC-gamma serine/threonine-protein kinase-like [K04456; EC 2.7.11.1]
  107700803: RAC-gamma serine/threonine-protein kinase-like [K04456; EC 2.7.11.1]
  akt1 (107703621): RAC-alpha serine/threonine-protein kinase [K04456; EC 2.7.11.1]
  107703832: RAC-gamma serine/threonine-protein kinase-like [K04456; EC 2.7.11.1]
  107654977: thrombospondin-2-like isoform X1 [K04659]
  thbs4b (107661574): thrombospondin-4-B [K04659]
  107665851: thrombospondin-4-like [K04659]
  thbs3a (107666739): thrombospondin-3a [K04659]
  thbs3b (107672882): thrombospondin-3b [K04659]
  107675809: thrombospondin-4-B-like [K04659]
  107679435: thrombospondin-2-like [K04659]
  107680551: thrombospondin-4-like [K04659]
  107684035: thrombospondin-2-like isoform X1 [K04659]
  107686644: thrombospondin-3a-like [K04659]
  thbs4 (107699731): thrombospondin-4 [K04659]
  107702453: thrombospondin-2-like [K04659]
  107702531: thrombospondin-3b-like [K04659]
  107703260: thrombospondin-4-B-like [K04659]
  107684762: receptor tyrosine-protein kinase erbB-2-like [K05083; EC 2.7.10.1]
  107694064: receptor tyrosine-protein kinase erbB-2-like [K05083; EC 2.7.10.1]
  107660938: insulin-like growth factor 1 receptor [K05087; EC 2.7.10.1]
  igf1ra (107672255): insulin-like growth factor 1 receptor isoform X1 [K05087; EC 2.7.10.1]
  107674748: insulin-like growth factor 1 receptor isoform X1 [K05087; EC 2.7.10.1]
  107690880: platelet-derived growth factor receptor beta-like [K05089; EC 2.7.10.1]
  pdgfrb (107693052): platelet-derived growth factor receptor beta-like isoform X1 [K05089; EC 2.7.10.1]
  107654201: vascular endothelial growth factor receptor 1-like isoform X1 [K05096; EC 2.7.10.1]
  kdrl (107658119): vascular endothelial growth factor receptor kdr-like [K05096; EC 2.7.10.1]
  107665424: vascular endothelial growth factor receptor kdr-like [K05096; EC 2.7.10.1]
  107701682: vascular endothelial growth factor receptor 1-like isoform X1 [K05096; EC 2.7.10.1]
  107660442: vascular endothelial growth factor receptor 3-like [K05097; EC 2.7.10.1]
  107679111: vascular endothelial growth factor receptor 3 [K05097; EC 2.7.10.1]
  kdr (107665394): vascular endothelial growth factor receptor 2 [K05098; EC 2.7.10.1]
  107683984: vascular endothelial growth factor receptor 2-like [K05098; EC 2.7.10.1]
  107665714: hepatocyte growth factor receptor-like [K05099; EC 2.7.10.1]
  107679602: hepatocyte growth factor receptor-like [K05099; EC 2.7.10.1]
  107656377: vascular endothelial growth factor A-A-like isoform X1 [K05448]
  107658905: vascular endothelial growth factor A-A-like isoform X1 [K05448]
  107688978: vascular endothelial growth factor A-A-like isoform X1 [K05448]
  vegfaa (107703930): vascular endothelial growth factor A-A isoform X1 [K05448]
  vegfd (107691304): vascular endothelial growth factor D isoform X1 [K05449]
  107695079: vascular endothelial growth factor D-like isoform X1 [K05449]
  pdgfc (107669083): platelet-derived growth factor C-like isoform X1 [K05450]
  igf1 (107659835): insulin-like growth factor I, adult form isoform X1 [K05459]
  107664880: insulin-like growth factor I, adult form [K05459]
  igf3 (107665064): insulin-like growth factor I isoform X1 [K05459]
  hgfb (107672595): hepatocyte growth factor-like [K05460]
  107673134: hepatocyte growth factor-like [K05460]
  107695871: hepatocyte growth factor-like [K05460]
  hgfa (107699067): hepatocyte growth factor-like isoform X1 [K05460]
  lamb1b (107689224): laminin subunit beta-1-like [K05636]
  lama2 (107653134): laminin subunit alpha-2-like [K05637]
  107653872: laminin subunit alpha-1-like [K05637]
  107660539: LOW QUALITY PROTEIN: laminin subunit alpha-2-like [K05637]
  107662865: B-cadherin-like [K05689]
  107663036: B-cadherin-like isoform X1 [K05689]
  107685849: B-cadherin-like [K05689]
  107685862: cadherin-1-like [K05689]
  107698680: cadherin-4-like isoform X1 [K05689]
  107674630: actin, cytoplasmic 1 [K05692]
  actb1 (107692666): actin, cytoplasmic 1 [K05692]
  107702535: actin, cytoplasmic 1-like isoform X1 [K05692]
  actb2 (107703420): actin, cytoplasmic 1 [K05692]
  107654957: alpha-actinin-1 isoform X1 [K05699]
  actn4 (107669904): alpha-actinin-4 isoform X1 [K05699]
  107680897: alpha-actinin-1-like isoform X1 [K05699]
  107655431: vinculin-like isoform X1 [K05700]
  107659638: vinculin-like [K05700]
  vcla (107666493): vinculin isoform X1 [K05700]
  107676424: vinculin [K05700]
  107664192: proto-oncogene tyrosine-protein kinase Src isoform X1 [K05704; EC 2.7.10.2]
  107697882: proto-oncogene tyrosine-protein kinase Src-like [K05704; EC 2.7.10.2]
  107668382: fibronectin-like [K05717]
  107688749: fibronectin-like [K05717]
  107690075: integrin alpha-M-like [K05718]
  itgb1a (107653806): integrin beta-1-like [K05719]
  107659805: integrin beta-1-A-like [K05719]
  107690578: integrin beta-1-A-like [K05719]
  107655096: focal adhesion kinase 1-like [K05725; EC 2.7.10.2]
  107672068: focal adhesion kinase 1-like [K05725; EC 2.7.10.2]
  ptk2ab (107704895): focal adhesion kinase 1-like isoform X1 [K05725; EC 2.7.10.2]
  107704055: paxillin-like [K05760]
  107662397: collagen alpha-1(I) chain-like [K06236]
  107667754: collagen alpha-1(I) chain-like [K06236]
  107667770: collagen alpha-2(I) chain-like [K06236]
  107669816: collagen alpha-2(I) chain-like [K06236]
  107689922: collagen alpha-1(I) chain-like [K06236]
  col1a1b (107693674): collagen alpha-1(I) chain-like isoform X1 [K06236]
  107677835: collagen alpha-5(IV) chain-like isoform X1 [K06237]
  107677838: collagen alpha-6(IV) chain-like isoform X1 [K06237]
  107683428: collagen alpha-4(IV) chain-like [K06237]
  107684949: collagen alpha-6(IV) chain-like isoform X1 [K06237]
  107684952: collagen alpha-5(IV) chain-like isoform X1 [K06237]
  107688715: collagen alpha-2(IV) chain-like [K06237]
  107688716: collagen alpha-1(IV) chain-like [K06237]
  col4a2 (107702901): collagen alpha-2(IV) chain-like [K06237]
  107702910: collagen alpha-1(IV) chain-like isoform X1 [K06237]
  107704741: collagen alpha-4(IV) chain-like [K06237]
  col4a3 (107704742): collagen alpha-5(IV) chain-like [K06237]
  107655487: collagen alpha-6(VI) chain-like [K06238]
  107655662: collagen alpha-6(VI) chain-like [K06238]
  107677497: collagen alpha-2(VI) chain-like isoform X1 [K06238]
  107677507: collagen alpha-1(VI) chain-like [K06238]
  107679139: collagen alpha-6(VI) chain-like [K06238]
  107679140: collagen alpha-4(VI) chain-like [K06238]
  107685953: collagen alpha-2(VI) chain-like isoform X1 [K06238]
  107685955: collagen alpha-1(VI) chain-like isoform X1 [K06238]
  107685998: collagen alpha-3(VI) chain-like [K06238]
  107695585: collagen alpha-3(VI) chain-like isoform X1 [K06238]
  107704846: collagen alpha-6(VI) chain-like [K06238]
  107671659: laminin subunit alpha-3-like [K06240]
  lama4 (107670252): laminin, alpha 4 [K06241]
  107672036: laminin subunit beta-2-like [K06243]
  107672045: laminin subunit beta-2-like isoform X1 [K06243]
  107699592: laminin subunit beta-2-like isoform X1 [K06243]
  107699593: laminin subunit beta-1-like [K06243]
  lamb3 (107667625): laminin, beta 3 [K06244]
  lamb4 (107703192): laminin, beta 4 [K06245]
  lamc2 (107658364): laminin subunit gamma-2-like [K06246]
  lamc3 (107700933): laminin subunit gamma-3-like [K06247]
  107675646: chondroadherin-like [K06248]
  107698804: chondroadherin-like [K06248]
  107669719: vitronectin-like [K06251]
  107685077: vitronectin-like isoform X1 [K06251]
  vtnb (107704804): vitronectin-like [K06251]
  tnr (107658355): tenascin-R-like isoform X1 [K06252]
  107658358: tenascin-N-like isoform X1 [K06252]
  107678918: tenascin-R-like [K06252]
  107678933: tenascin-N-like isoform X1 [K06252]
  107681236: tenascin-like isoform X1 [K06252]
  107690680: tenascin-like isoform X1 [K06252]
  tnxbb (107693773): tenascin-like [K06252]
  107703636: tenascin-X-like [K06252]
  107659514: talin-2 [K06271]
  tln2a (107667707): talin-2-like [K06271]
  tln1 (107670039): LOW QUALITY PROTEIN: talin-1-like [K06271]
  107700354: talin-2-like [K06271]
  107702558: talin-1-like [K06271]
  107703225: talin-2-like [K06271]
  ilk (107685015): integrin-linked protein kinase-like [K06272; EC 2.7.11.1]
  ilk (107701121): integrin-linked protein kinase isoform X1 [K06272; EC 2.7.11.1]
  107654341: alpha-parvin-like [K06275]
  107655138: beta-parvin-like [K06275]
  parvg (107674824): gamma-parvin isoform X1 [K06275]
  parvb (107674846): beta-parvin-like isoform X1 [K06275]
  parvaa (107686640): alpha-parvin [K06275]
  107686848: alpha-parvin-like [K06275]
  107701030: alpha-parvin-like [K06275]
  107660450: integrin alpha-M-like [K06461]
  itgam.3 (107689938): integrin alpha-M-like [K06461]
  107676087: integrin beta-2-like [K06464]
  107699026: integrin beta-2-like [K06464]
  itga2b (107684632): integrin alpha-8-like [K06476]
  107685143: integrin alpha-1-like [K06480]
  107686433: integrin alpha-1-like [K06480]
  107685142: integrin alpha-2-like [K06481]
  107686432: LOW QUALITY PROTEIN: integrin alpha-2-like [K06481]
  107686486: integrin alpha-2-like [K06481]
  107653925: integrin alpha-3-like [K06482]
  107664597: integrin alpha-3-like [K06482]
  itga3a (107688090): integrin alpha-3-like isoform X1 [K06482]
  107689616: integrin alpha-3-like [K06482]
  107676068: integrin alpha-4-like [K06483]
  107699017: integrin alpha-4-like isoform X1 [K06483]
  107671874: integrin alpha-5-like [K06484]
  107697976: integrin alpha-5-like [K06484]
  107657398: integrin alpha-6-like [K06485]
  itga6a (107671295): integrin alpha-6-like [K06485]
  itga6l (107680984): integrin alpha-6-like [K06485]
  107699097: integrin alpha-6-like [K06485]
  itga6b (107704333): integrin alpha-6-like [K06485]
  itgav (107663834): integrin alpha-V-like [K06487]
  107672211: integrin alpha-V-like [K06487]
  107660728: integrin beta-3-like isoform X1 [K06493]
  107698806: integrin beta-3-like [K06493]
  107700113: integrin beta-3-like [K06493]
  itgb4 (107664990): integrin beta-4 [K06525]
  itgb4 (107700296): integrin beta-4-like [K06525]
  107653632: vascular cell adhesion protein 1-like [K06527]
  107669833: vascular cell adhesion protein 1-like [K06527]
  107674574: titin-like [K06527]
  itga7 (107684006): integrin alpha-7-like [K06583]
  107681583: integrin alpha-8-like [K06584]
  itga8 (107689880): integrin alpha-8-like [K06584]
  107679186: integrin alpha-9-like [K06585]
  107688464: integrin alpha-9-like [K06585]
  107673033: integrin alpha-10-like [K06586]
  107685574: integrin alpha-10-like [K06586]
  107663942: integrin alpha-11-like [K06587]
  itga11b (107673627): integrin alpha-11-like [K06587]
  107680898: integrin alpha-11-like [K06587]
  107700475: integrin alpha-11-like [K06587]
  107658201: integrin beta-5-like [K06588]
  itgb5 (107676864): integrin beta-5 [K06588]
  107674564: integrin beta-6-like [K06589]
  107680548: integrin beta-6-like [K06589]
  107667391: integrin beta-7-like [K06590]
  107673468: integrin beta-7-like [K06590]
  107655111: integrin beta-8-like [K06591]
  107667569: integrin beta-8-like [K06591]
  fbn1 (107681008): fibrillin-1 [K06825]
  107698881: LOW QUALITY PROTEIN: fibrillin-1-like [K06825]
  107679101: serine/threonine-protein kinase mTOR-like [K07203; EC 2.7.11.1]
  mtor (107687131): serine/threonine-protein kinase mTOR isoform X1 [K07203; EC 2.7.11.1]
  107688152: ras-related C3 botulinum toxin substrate 3 [K07861]
  107664283: collagen alpha-1(IX) chain-like [K08131]
  col9a1b (107665561): collagen alpha-1(IX) chain-like [K08131]
  107669946: collagen alpha-1(IX) chain-like [K08131]
  107669993: collagen alpha-2(IX) chain-like [K08131]
  107674561: collagen alpha-1(IX) chain-like [K08131]
  107677638: collagen alpha-3(IX) chain-like isoform X1 [K08131]
  107680173: collagen alpha-3(IX) chain-like [K08131]
  107680514: collagen alpha-1(IX) chain-like [K08131]
  107698977: collagen alpha-2(IX) chain-like [K08131]
  107656417: G1/S-specific cyclin-D2-like [K10151]
  107679598: LOW QUALITY PROTEIN: G1/S-specific cyclin-D2-like [K10151]
  ccnd3 (107656907): G1/S-specific cyclin-D3 [K10152]
  107680100: transforming growth factor beta-1-like [K13375]
  107681095: transforming growth factor beta-1-like [K13375]
  107703499: transforming growth factor beta-1 [K13375]
  107703980: transforming growth factor beta-1-like [K13375]
  107668245: thrombospondin-1-like [K16857]
  107671781: thrombospondin-1-like isoform X1 [K16857]
  107678760: thrombospondin-1-like isoform X1 [K16857]
  107687209: thrombospondin-1-like isoform X1 [K16857]
  107685385: fermitin family homolog 1-like [K17082]
  107697185: LOW QUALITY PROTEIN: fermitin family homolog 1-like [K17082]
  fermt2 (107684246): fermitin family homolog 2-like [K17083]
  107687831: fermitin family homolog 2 isoform X1 [K17083]
  107674895: fermitin family homolog 3-like isoform X1 [K17084]
  107676531: fermitin family homolog 3-like [K17084]
  107680587: fermitin family homolog 3-like [K17084]
  107702932: fermitin family homolog 3-like [K17084]
  107667897: putative cyclin-dependent serine/threonine-protein kinase DDB_G0272797/DDB_G0274007 [K17386]
  107691164: transcription factor mef2A-like isoform X1 [K17386]
  107668081: collagen alpha-1(II) chain-like isoform X1 [K19719]
  107675326: collagen alpha-1(II) chain-like isoform X1 [K19719]
  107694705: collagen alpha-1(II) chain [K19719]
  107695274: collagen alpha-1(II) chain-like isoform X1 [K19719]
  107670652: LIM and senescent cell antigen-like-containing domain protein 1 [K23354]
  107685950: LIM and senescent cell antigen-like-containing domain protein 1 isoform X1 [K23354]
  107687747: LIM and senescent cell antigen-like-containing domain protein 1 isoform X1 [K23354]
  107680511: filamin-B-like isoform X1 [K27392]
